A KEGG organism pathway
Organism: Bordetella trematum (Prokaryotes > Bacteria > Betaproteobacteria > Bordetella)
Projected from a reference pathway through KEGG orthologs, so not all of it need apply to this organism.
Only part of this genome's gene assignments is listed here.

## Reactions
* 3-Hydroxy-3-(4-methylpent-3-en-1-yl)glutaryl-CoA => 7-Methyl-3-oxo-6-octenoyl-CoA. 3-Hydroxy-3-(4-methylpent-3-en-1-yl)glutaryl-CoA <=> 7-Methyl-3-oxo-6-octenoyl-CoA + Acetate (R08090, EC 4.1.3.4). Catalysed by hydroxymethylglutaryl-CoA lyase: hmgL (SAMEA390648700221), hmgcL (SAMEA390648701444), yngG_1 (SAMEA390648701600), yngG_2 (SAMEA390648702356).
* 7-Methyl-3-oxo-6-octenoyl-CoA => 5-Methylhex-4-enoyl-CoA. 7-Methyl-3-oxo-6-octenoyl-CoA + CoA <=> 5-Methylhex-4-enoyl-CoA + Acetyl-CoA (R08091, EC 2.3.1.16). Catalysed by acetyl-CoA acyltransferase: pcaF_2 (SAMEA390648700041), fadA2 (SAMEA390648701312).
* (2E)-5-Methylhexa-2,4-dienoyl-CoA => 3-Hydroxy-5-methylhex-4-enoyl-CoA. (2E)-5-Methylhexa-2,4-dienoyl-CoA + H2O <=> 3-Hydroxy-5-methylhex-4-enoyl-CoA (R08093, EC 4.2.1.17). Catalysed by enoyl-CoA hydratase: echA8_3 (SAMEA390648700939); 3-hydroxyacyl-CoA dehydrogenase / enoyl-CoA hydratase / 3-hydroxybutyryl-CoA epimerase: fadB2_1 (SAMEA390648700039).
* 3-Hydroxy-5-methylhex-4-enoyl-CoA => 5-Methyl-3-oxo-4-hexenoyl-CoA. 3-Hydroxy-5-methylhex-4-enoyl-CoA + NAD+ <=> 5-Methyl-3-oxo-4-hexenoyl-CoA + NADH + H+ (R08094, EC 1.1.1.35). Catalysed by 3-hydroxyacyl-CoA dehydrogenase / enoyl-CoA hydratase / 3-hydroxybutyryl-CoA epimerase: fadB2_1.
* 5-Methyl-3-oxo-4-hexenoyl-CoA => 3-Methylcrotonyl-CoA. 5-Methyl-3-oxo-4-hexenoyl-CoA + CoA <=> 3-Methylcrotonyl-CoA + Acetyl-CoA (R08095, EC 2.3.1.16). Catalysed by acetyl-CoA acyltransferase: pcaF_2, fadA2.
* cis-2-Methyl-5-isopropylhexa-2,5-dienoyl-CoA => 3-Hydroxy-2,6-dimethyl-5-methylene-heptanoyl-CoA. cis-2-Methyl-5-isopropylhexa-2,5-dienoyl-CoA + H2O <=> 3-Hydroxy-2,6-dimethyl-5-methylene-heptanoyl-CoA (R06411, EC 4.2.1.17). Catalysed by enoyl-CoA hydratase: echA8_3; 3-hydroxyacyl-CoA dehydrogenase / enoyl-CoA hydratase / 3-hydroxybutyryl-CoA epimerase: fadB2_1.
* trans-2-Methyl-5-isopropylhexa-2,5-dienoyl-CoA => 3-Hydroxy-2,6-dimethyl-5-methylene-heptanoyl-CoA. trans-2-Methyl-5-isopropylhexa-2,5-dienoyl-CoA + H2O <=> 3-Hydroxy-2,6-dimethyl-5-methylene-heptanoyl-CoA (R06412, EC 4.2.1.17). Catalysed by enoyl-CoA hydratase: echA8_3; 3-hydroxyacyl-CoA dehydrogenase / enoyl-CoA hydratase / 3-hydroxybutyryl-CoA epimerase: fadB2_1.

The pathway described above: Pinene, camphor and geraniol degradation - Bordetella trematum
KEGG pathway btrm00907
Class: Metabolism > Metabolism of terpenoids and polyketides
